# C1orf43
Organism: Homo sapiens
Evidence: text mining, prediction, high-throughput screens or automatic expansion of pathway diagrams; not curated as such by hand
Identifier: Q9BWL3
Protein name: Lipid transport auxiliary protein 1

Text-mined or predicted regulation:
- Transcription factors without a cited paper, each regulates transcription of C1orf43: FOS, STAT1 [PAZAR, DoRothEA confidence D]; MAX, MYC, USF1, USF2 [ENCODE-proximal]